# Sevir.2G300900 targets

Organism: Setaria viridis
Source: PlantRegMap
Method: promoter scan with the factor's binding motif, no further support

Genes with the motif in their promoter (582):
Sevir.1G000200, Sevir.1G007900, Sevir.1G013400, Sevir.1G016500, Sevir.1G035800, Sevir.1G038900, Sevir.1G040200, Sevir.1G040900, Sevir.1G049300, Sevir.1G055900, Sevir.1G060000, Sevir.1G065900, Sevir.1G070700, Sevir.1G070900, Sevir.1G102100, Sevir.1G108900, Sevir.1G116700, Sevir.1G119100, Sevir.1G119200, Sevir.1G121800, Sevir.1G124000, Sevir.1G125300, Sevir.1G127100, Sevir.1G128600, Sevir.1G135500,
Sevir.1G137200, Sevir.1G141400, Sevir.1G141800, Sevir.1G143900, Sevir.1G146900, Sevir.1G153500, Sevir.1G157800, Sevir.1G159200, Sevir.1G166700, Sevir.1G171200, Sevir.1G185000, Sevir.1G193800, Sevir.1G194000, Sevir.1G202400, Sevir.1G211600, Sevir.1G242000, Sevir.1G243500, Sevir.1G251800, Sevir.1G257200, Sevir.1G280500, Sevir.1G280800, Sevir.1G285500, Sevir.1G289800, Sevir.1G291200, Sevir.1G295100,
Sevir.1G301500, Sevir.1G332300, Sevir.1G333400, Sevir.1G347100, Sevir.1G347600, Sevir.1G360900, Sevir.1G362300, Sevir.1G362500, Sevir.1G363200, Sevir.1G368700, Sevir.1G369000, Sevir.1G369100, Sevir.1G371400, Sevir.1G380200, Sevir.1G380300, Sevir.2G012000, Sevir.2G036500, Sevir.2G038400, Sevir.2G040400, Sevir.2G058000, Sevir.2G058200, Sevir.2G063600, Sevir.2G069600, Sevir.2G072100, Sevir.2G080800,
Sevir.2G081800, Sevir.2G087000, Sevir.2G092600, Sevir.2G093800, Sevir.2G095500, Sevir.2G096800, Sevir.2G098800, Sevir.2G100100, Sevir.2G102000, Sevir.2G102400, Sevir.2G105200, Sevir.2G107500, Sevir.2G109100, Sevir.2G109800, Sevir.2G110700, Sevir.2G114800, Sevir.2G114900, Sevir.2G117800, Sevir.2G119300, Sevir.2G126900, Sevir.2G130600, Sevir.2G145300, Sevir.2G155400, Sevir.2G170000, Sevir.2G172400,
Sevir.2G178400, Sevir.2G180800, Sevir.2G194700, Sevir.2G206600, Sevir.2G209800, Sevir.2G210500, Sevir.2G215500, Sevir.2G216800, Sevir.2G220900, Sevir.2G230300, Sevir.2G232300, Sevir.2G234900, Sevir.2G243600, Sevir.2G246600, Sevir.2G261900, Sevir.2G268100, Sevir.2G287400, Sevir.2G302600, Sevir.2G305200, Sevir.2G305400, Sevir.2G315400, Sevir.2G320100, Sevir.2G321900, Sevir.2G326100, Sevir.2G327000,
Sevir.2G328400, Sevir.2G357400, Sevir.2G367300, Sevir.2G381600, Sevir.2G390500, Sevir.2G399600, Sevir.2G417200, Sevir.2G417300, Sevir.2G428200, Sevir.2G432800, Sevir.2G434400, Sevir.2G446000, Sevir.2G453800, Sevir.2G455000, Sevir.2G457000, Sevir.3G004500, Sevir.3G005800, Sevir.3G006700, Sevir.3G036000, Sevir.3G036600, Sevir.3G038800, Sevir.3G042200, Sevir.3G049300, Sevir.3G051300, Sevir.3G056500,
Sevir.3G062100, Sevir.3G067000, Sevir.3G069800, Sevir.3G078800, Sevir.3G078900, Sevir.3G081800, Sevir.3G086600, Sevir.3G088900, Sevir.3G095400, Sevir.3G106600, Sevir.3G108900, Sevir.3G118700, Sevir.3G119300, Sevir.3G137800, Sevir.3G141600, Sevir.3G142900, Sevir.3G157400, Sevir.3G158500, Sevir.3G176300, Sevir.3G189000, Sevir.3G194300, Sevir.3G212100, Sevir.3G212600, Sevir.3G214400, Sevir.3G217600,
Sevir.3G222600, Sevir.3G240500, Sevir.3G245100, Sevir.3G266500, Sevir.3G266600, Sevir.3G275300, Sevir.3G275600, Sevir.3G277000, Sevir.3G283200, Sevir.3G287200, Sevir.3G287400, Sevir.3G287500, Sevir.3G298000, Sevir.3G306800, Sevir.3G325500, Sevir.3G329600, Sevir.3G337200, Sevir.3G353500, Sevir.3G354800, Sevir.3G355200, Sevir.3G365100, Sevir.3G381500, Sevir.3G390600, Sevir.3G393300, Sevir.3G394000,
Sevir.4G001400, Sevir.4G003700, Sevir.4G010200, Sevir.4G013400, Sevir.4G018100, Sevir.4G021200, Sevir.4G024600, Sevir.4G038500, Sevir.4G050600, Sevir.4G059800, Sevir.4G061400, Sevir.4G062700, Sevir.4G070600, Sevir.4G075300, Sevir.4G076000, Sevir.4G076800, Sevir.4G079700, Sevir.4G095500, Sevir.4G103500, Sevir.4G104400, Sevir.4G105400, Sevir.4G106800, Sevir.4G116400, Sevir.4G118700, Sevir.4G138400,
Sevir.4G140500, Sevir.4G152000, Sevir.4G155500, Sevir.4G160600, Sevir.4G168600, Sevir.4G178800, Sevir.4G187900, Sevir.4G188300, Sevir.4G188400, Sevir.4G189800, Sevir.4G195500, Sevir.4G214400, Sevir.4G231600, Sevir.4G238800, Sevir.4G239700, Sevir.4G241200, Sevir.4G244400, Sevir.4G248100, Sevir.4G250900, Sevir.4G266000, Sevir.4G267000, Sevir.4G275600, Sevir.4G277100, Sevir.4G282700, Sevir.4G292200,
Sevir.4G295300, Sevir.4G300100, Sevir.5G003900, Sevir.5G015200, Sevir.5G025400, Sevir.5G031300, Sevir.5G038800, Sevir.5G043700, Sevir.5G047600, Sevir.5G052100, Sevir.5G066400, Sevir.5G066500, Sevir.5G066600, Sevir.5G075400, Sevir.5G091000, Sevir.5G094300, Sevir.5G107300, Sevir.5G107400, Sevir.5G132400, Sevir.5G135500, Sevir.5G136100, Sevir.5G147600, Sevir.5G149600, Sevir.5G153500, Sevir.5G153900,
Sevir.5G155000, Sevir.5G155800, Sevir.5G155900, Sevir.5G165100, Sevir.5G170100, Sevir.5G171100, Sevir.5G172000, Sevir.5G179700, Sevir.5G185900, Sevir.5G190500, Sevir.5G198800, Sevir.5G208900, Sevir.5G212900, Sevir.5G217600, Sevir.5G220300, Sevir.5G226700, Sevir.5G233000, Sevir.5G237500, Sevir.5G243300, Sevir.5G251600, Sevir.5G264100, Sevir.5G269800, Sevir.5G279900, Sevir.5G285100, Sevir.5G298600,
Sevir.5G303900, Sevir.5G304200, Sevir.5G313700, Sevir.5G323300, Sevir.5G328000, Sevir.5G347000, Sevir.5G354200, Sevir.5G355900, Sevir.5G361400, Sevir.5G367200, Sevir.5G382600, Sevir.5G389700, Sevir.5G394200, Sevir.5G404200, Sevir.5G404500, Sevir.5G406600, Sevir.5G407700, Sevir.5G419000, Sevir.5G419700, Sevir.5G443900, Sevir.5G448900, Sevir.5G451600, Sevir.5G465700, Sevir.5G470900, Sevir.5G471000,
Sevir.5G472600, Sevir.6G002400, Sevir.6G002700, Sevir.6G003800, Sevir.6G005900, Sevir.6G015200, Sevir.6G018600, Sevir.6G023500, Sevir.6G024900, Sevir.6G025500, Sevir.6G029900, Sevir.6G039300, Sevir.6G058500, Sevir.6G066800, Sevir.6G067600, Sevir.6G068400, Sevir.6G073400, Sevir.6G084800, Sevir.6G087800, Sevir.6G110200, Sevir.6G111900, Sevir.6G112700, Sevir.6G115200, Sevir.6G123600, Sevir.6G126100,
Sevir.6G126300, Sevir.6G130000, Sevir.6G145900, Sevir.6G183600, Sevir.6G183900, Sevir.6G190200, Sevir.6G191900, Sevir.6G201500, Sevir.6G207600, Sevir.6G209600, Sevir.6G215500, Sevir.6G218500, Sevir.6G219900, Sevir.6G227600, Sevir.6G239700, Sevir.6G240200, Sevir.6G249900, Sevir.6G255900, Sevir.7G004000, Sevir.7G005700, Sevir.7G009200, Sevir.7G015500, Sevir.7G016400, Sevir.7G017800, Sevir.7G020000,
Sevir.7G023200, Sevir.7G028000, Sevir.7G030900, Sevir.7G032400, Sevir.7G040800, Sevir.7G043300, Sevir.7G044100, Sevir.7G051400, Sevir.7G052000, Sevir.7G052400, Sevir.7G074400, Sevir.7G078700, Sevir.7G081400, Sevir.7G082200, Sevir.7G098200, Sevir.7G099800, Sevir.7G111000, Sevir.7G114800, Sevir.7G116800, Sevir.7G117200, Sevir.7G117700, Sevir.7G121500, Sevir.7G134500, Sevir.7G141400, Sevir.7G144900,
Sevir.7G145800, Sevir.7G148100, Sevir.7G170600, Sevir.7G171900, Sevir.7G181400, Sevir.7G196900, Sevir.7G211500, Sevir.7G213800, Sevir.7G220600, Sevir.7G225000, Sevir.7G231100, Sevir.7G249100, Sevir.7G253200, Sevir.7G255100, Sevir.7G261600, Sevir.7G263600, Sevir.7G265100, Sevir.7G267400, Sevir.7G273400, Sevir.7G274000, Sevir.7G276600, Sevir.7G281900, Sevir.7G285200, Sevir.7G286200, Sevir.7G288400,
Sevir.7G313300, Sevir.7G315600, Sevir.7G316700, Sevir.7G320400, Sevir.7G321300, Sevir.7G328800, Sevir.7G331800, Sevir.7G334900, Sevir.7G338700, Sevir.7G339500, Sevir.8G002400, Sevir.8G015400, Sevir.8G016700, Sevir.8G022300, Sevir.8G034500, Sevir.8G037200, Sevir.8G041500, Sevir.8G043400, Sevir.8G044900, Sevir.8G053000, Sevir.8G063700, Sevir.8G070200, Sevir.8G071400, Sevir.8G076100, Sevir.8G082800,
Sevir.8G086500, Sevir.8G088700, Sevir.8G099200, Sevir.8G109400, Sevir.8G110300, Sevir.8G113800, Sevir.8G114800, Sevir.8G128200, Sevir.8G128700, Sevir.8G128800, Sevir.8G134100, Sevir.8G135200, Sevir.8G149600, Sevir.8G159200, Sevir.8G163900, Sevir.8G164300, Sevir.8G164800, Sevir.8G182700, Sevir.8G185800, Sevir.8G190700, Sevir.8G194500, Sevir.8G202800, Sevir.8G210100, Sevir.8G212100, Sevir.8G215900,
Sevir.8G223200, Sevir.8G233100, Sevir.8G238900, Sevir.8G241000, Sevir.8G251300, Sevir.8G252500, Sevir.8G256200, Sevir.8G258600, Sevir.9G002200, Sevir.9G012700, Sevir.9G020400, Sevir.9G024400, Sevir.9G031200, Sevir.9G033800, Sevir.9G034600, Sevir.9G039200, Sevir.9G040300, Sevir.9G063000, Sevir.9G065800, Sevir.9G068800, Sevir.9G068900, Sevir.9G074700, Sevir.9G081600, Sevir.9G092700, Sevir.9G115200,
Sevir.9G117200, Sevir.9G118500, Sevir.9G127400, Sevir.9G149100, Sevir.9G153400, Sevir.9G157300, Sevir.9G167200, Sevir.9G186100, Sevir.9G187800, Sevir.9G191700, Sevir.9G197900, Sevir.9G205100, Sevir.9G208300, Sevir.9G228800, Sevir.9G230900, Sevir.9G235900, Sevir.9G245900, Sevir.9G248200, Sevir.9G250400, Sevir.9G250900, Sevir.9G251800, Sevir.9G253700, Sevir.9G257900, Sevir.9G260600, Sevir.9G265200,
Sevir.9G266100, Sevir.9G266200, Sevir.9G268500, Sevir.9G273400, Sevir.9G281200, Sevir.9G283500, Sevir.9G284100, Sevir.9G294700, Sevir.9G299500, Sevir.9G299800, Sevir.9G306000, Sevir.9G313900, Sevir.9G316700, Sevir.9G318700, Sevir.9G325300, Sevir.9G327000, Sevir.9G331300, Sevir.9G336700, Sevir.9G346200, Sevir.9G349400, Sevir.9G361100, Sevir.9G362700, Sevir.9G363300, Sevir.9G367900, Sevir.9G368400,
Sevir.9G369900, Sevir.9G373400, Sevir.9G375400, Sevir.9G380000, Sevir.9G384100, Sevir.9G387400, Sevir.9G391100, Sevir.9G395200, Sevir.9G401400, Sevir.9G407400, Sevir.9G414700, Sevir.9G419900, Sevir.9G426400, Sevir.9G432900, Sevir.9G448000, Sevir.9G448700, Sevir.9G449900, Sevir.9G451000, Sevir.9G452300, Sevir.9G457600, Sevir.9G479200, Sevir.9G479400, Sevir.9G500300, Sevir.9G509000, Sevir.9G529500,
Sevir.9G552000, Sevir.9G576800, Sevir.J004400, Sevir.J005200, Sevir.J007400, Sevir.J009900, Sevir.J014600
